Organism: Brumimicrobium salinarum. Proteins placed by automatic annotation (unreviewed entries).

Sub-pathway: GMP from XMP (L-Gln route)
Step 1 of 1: GMP synthase (glutamine-hydrolyzing) (EC 6.3.5.2). Genes: guaA (CW751_09015, A0A2I0R1R2)
  XMP + L-glutamine + ATP + H2O = GMP + L-glutamate + AMP + diphosphate + 2 H(+) [RHEA:11680]

Pathway: GMP biosynthesis (purine metabolism) in Brumimicrobium salinarum.
